A KEGG organism pathway
Organism: Alistipes finegoldii (Prokaryotes > Bacteria > Bacteroidota > Alistipes)
Genes are placed on KEGG's reference pathway by orthology. The organism may not use every step.

[Genes]
- Alfi_1382: UDP-N-acetylmuramyl pentapeptide phosphotransferase/UDP-N-acetylglucosamine-1-phosphate transferase [K02851; EC 2.7.8.33, 2.7.8.35]
- Alfi_1372: colanic acid/amylovoran biosynthesis protein WcaK/AmsJ [K16710]

Name of this pathway: Exopolysaccharide biosynthesis - Alistipes finegoldii
KEGG pathway afd00543
Class: Metabolism > Glycan biosynthesis and metabolism
